Organism: Glycine max
Source: MapMan bin assignment (PLAZA 5.0)

Genes assigned to this bin (3):
- Glyma.13G263400
- LOC100801418 (ribokinase)
- LOC102666284 (ribokinase)

MapMan bin: Carbohydrate metabolism > ribose metabolism > ribokinase
Identifier: 3.8.1
Parent bin: Carbohydrate metabolism > ribose metabolism
